RNA processing > RNA modification > tRNA methylation > tRNA guanosine-methyltransferase (TRM5)
Physcomitrium patens, MapMan bin assignment (PLAZA 5.0)

Identifier: 16.5.7.10
Parent bin: RNA processing > RNA modification > tRNA methylation

Genes assigned to this bin (2):
- LOC112294483 (tRNA (guanine(37)-N(1))-methyltransferase)
- LOC112293119 (tRNA (guanine(37)-N(1))-methyltransferase 1)
